Histidine metabolism in Caulobacter segnis ATCC 21756
Subsystem of EMBL GEMs Caulobacter segnis ATCC 21756, a genome-scale metabolic model of Caulobacter segnis ATCC 21756. It holds 15 reactions and 13 genes.
The model file names no subsystems; reactions are grouped by the subsystem or pathway that their identifiers have in BiGG, VMH, KEGG or MetaCyc, so a group may be only a fragment of its pathway.

reaction | equation | compartment | EC | gene rule | PMID
Phosphoribosylpyrophosphate synthetase | ATP + Alpha-D-Ribose 5-phosphate <-> AMP + H+ + 5-Phospho-alpha-D-ribose 1-diphosphate | cytosol | 2.7.6.1 | B7G68_RS02845 | -
ATP phosphoribosyltransferase | ATP + 5-Phospho-alpha-D-ribose 1-diphosphate -> Diphosphate + 1-(5-Phosphoribosyl)-ATP | cytosol | 2.4.2.17 | - | -
Phosphoribosyl-ATP pyrophosphatase | H2O + 1-(5-Phosphoribosyl)-ATP -> H+ + Diphosphate + 1-(5-Phosphoribosyl)-AMP | cytosol | 3.6.1.31 | hisI or B7G68_RS21710 | -
Phosphoribosyl-AMP cyclohydrolase | H2O + 1-(5-Phosphoribosyl)-AMP -> 1-(5-Phosphoribosyl)-5-[(5-phosphoribosylamino)methylideneamino]imidazole-4-carboxamide | cytosol | 3.5.4.19 | hisI | -
1-(5-phosphoribosyl)-5-[(5-phosphoribosylamino)methylideneamino)imidazole-4-carboxamide isomerase | 1-(5-Phosphoribosyl)-5-[(5-phosphoribosylamino)methylideneamino]imidazole-4-carboxamide <-> 5-[(5-phospho-1-deoxyribulos-1-ylamino)methylideneamino]-1-(5-phosphoribosyl)imidazole-4-carboxamide | cytosol | 5.3.1.16 | WP_013081299.1 | -
Imidazole-glycerol-3-phosphate synthase | L-Glutamine + 5-[(5-phospho-1-deoxyribulos-1-ylamino)methylideneamino]-1-(5-phosphoribosyl)imidazole-4-carboxamide -> 5-Amino-1-(5-Phospho-D-ribosyl)imidazole-4-carboxamide + D-erythro-1-(Imidazol-4-yl)glycerol 3-phosphate + L-Glutamate + H+ | cytosol | 4.1.3.- | hisF or (hisF and hisH) | -
Imidazoleglycerol-phosphate dehydratase | D-erythro-1-(Imidazol-4-yl)glycerol 3-phosphate -> H2O + 3-(Imidazol-4-yl)-2-oxopropyl phosphate | cytosol | 4.2.1.19 | hisB | -
Histidinol-phosphate transaminase | L-Glutamate + 3-(Imidazol-4-yl)-2-oxopropyl phosphate -> 2-Oxoglutarate + L-Histidinol phosphate | cytosol | 2.6.1.9 | hisC | -
Histidinol-phosphatase | H2O + L-Histidinol phosphate -> L-Histidinol + Phosphate | cytosol | 3.1.3.15 | hisN or hisB | -
Histidinol dehydrogenase | H2O + L-Histidinol + 2 Nicotinamide adenine dinucleotide -> 3 H+ + L-Histidine + 2 Nicotinamide adenine dinucleotide - reduced | cytosol | 1.1.1.23 | hisD | -
Histidase r | L-Histidine -> Ammonium + Urocanate | cytosol | 4.3.1.3 | WP_013080413.1 | -
Urocanase | H2O + Urocanate -> 4-Imidazolone-5-propanoate | cytosol | 4.2.1.49 | - | -
Imidazolonepropionase | H2O + 4-Imidazolone-5-propanoate -> H+ + N-Formimidoyl-L-glutamate | cytosol | 3.5.2.7 | WP_083778382.1 | -
FORGLUIH | 2 H+ + H2O + N-Formimidoyl-L-glutamate -> Ammonia + N-Formyl-L-glutamate | cytosol | 3.5.3.13 | - | -
N-Formyl-L-glutamate amidohydrolase | H2O + N-Formyl-L-glutamate -> Formate + L-Glutamate + 2 H+ | cytosol | 3.5.1.68 | B7G68_RS18545 | -